Organism: Alsobacter soli. Proteins placed by automatic annotation (unreviewed entries).

Member: fructose-bisphosphate aldolase (EC 4.1.2.13). Genes: SLNSH_00870 (A0A2T1HZB5)
  beta-D-fructose 1,6-bisphosphate = D-glyceraldehyde 3-phosphate + dihydroxyacetone phosphate [RHEA:14729]

Pathway: Calvin cycle (carbohydrate biosynthesis) in Alsobacter soli.
